Organism: Acinetobacter variabilis. Proteins placed by automatic annotation (unreviewed entries).

Sub-pathway: chorismate from D-erythrose 4-phosphate and phosphoenolpyruvate
Step 1 of 7: 3-deoxy-7-phosphoheptulonate synthase (EC 2.5.1.54). Genes: F969_03060 (N8VDJ9), F969_03032 (N8WM43)
  D-erythrose 4-phosphate + phosphoenolpyruvate + H2O = 7-phospho-2-dehydro-3-deoxy-D-arabino-heptonate + phosphate [RHEA:14717]
Step 2 of 7: 3-dehydroquinate synthase (EC 4.2.3.4). Genes: aroB (F969_03662, N8WR56)
  7-phospho-2-dehydro-3-deoxy-D-arabino-heptonate = 3-dehydroquinate + phosphate [RHEA:21968]
Step 3 of 7: 3-dehydroquinate dehydratase (EC 4.2.1.10). Genes: aroQ (F969_03259, N9NTI8)
  3-dehydroquinate = 3-dehydroshikimate + H2O [RHEA:21096]
Step 4 of 7: shikimate dehydrogenase (NADP(+)) (EC 1.1.1.25). Genes: aroE (F969_03598, N8VCM4)
  shikimate + NADP(+) = 3-dehydroshikimate + NADPH + H(+) [RHEA:17737]
Step 5 of 7: shikimate kinase (EC 2.7.1.71). Genes: aroK (F969_03663, N8VCU6)
  shikimate + ATP = 3-phosphoshikimate + ADP + H(+) [RHEA:13121]
Step 6 of 7: 3-phosphoshikimate 1-carboxyvinyltransferase (EC 2.5.1.19). Genes: aroA (F969_02442, N8WTR3)
  3-phosphoshikimate + phosphoenolpyruvate = 5-O-(1-carboxyvinyl)-3-phosphoshikimate + phosphate [RHEA:21256]
Step 7 of 7: chorismate synthase (EC 4.2.3.5). Genes: aroC (F969_03024, N9P372)
  5-O-(1-carboxyvinyl)-3-phosphoshikimate = chorismate + phosphate [RHEA:21020]

Pathway: chorismate biosynthesis (metabolic intermediate biosynthesis) in Acinetobacter variabilis.
